MapMan bin: Protein homeostasis > ubiquitin-proteasome system > membrane-associated protein degradation > ER-associated protein degradation (ERAD) > substrate processing > E4 multiubiquitination enzyme (UFD2)
Species: Calamus simplicifolius
Database: MapMan bin assignment (PLAZA 5.0)
Identifier: 19.2.4.2.3.1
Parent bin: Protein homeostasis > ubiquitin-proteasome system > membrane-associated protein degradation > ER-associated protein degradation (ERAD) > substrate processing

Genes assigned to this bin (2):
- CALSI_Maker00004779
- CALSI_Maker00039524
